Glycerol degradation via glycerol kinase pathway in Mammaliicoccus stepanovicii

Class: Polyol metabolism. Proteins placed by automatic annotation (unreviewed entries).

Sub-pathway: sn-glycerol 3-phosphate from glycerol
Step 1 of 1: glycerol kinase (EC 2.7.1.30). Genes: glpK (SAMEA4384403_01496, A0A239ZG54)
  glycerol + ATP = sn-glycerol 3-phosphate + ADP + H(+) [RHEA:21644]

Sub-pathway: glycerone phosphate from sn-glycerol 3-phosphate (anaerobic route)
Step 1 of 1: glycerol-3-phosphate dehydrogenase (EC 1.1.5.3). Genes: glpD (SAMEA4384403_01495, A0A239ZFW7)
  a quinone + sn-glycerol 3-phosphate = dihydroxyacetone phosphate + a quinol [RHEA:18977]
